# Protein translocation > mitochondrion > inner mitochondrion membrane TIM translocation system > phosphatase component Tim50

Organism: Triticum aestivum
Source: MapMan bin assignment (PLAZA 5.0)

Genes assigned to this bin (7):
- LOC123062137 (mitochondrial import inner membrane translocase subunit TIM50)
- LOC123062793 (mitochondrial import inner membrane translocase subunit TIM50)
- LOC123070860 (mitochondrial import inner membrane translocase subunit TIM50)
- LOC123079251 (mitochondrial import inner membrane translocase subunit TIM50)
- LOC123139953 (mitochondrial import inner membrane translocase subunit TIM50)
- LOC123142769 (mitochondrial import inner membrane translocase subunit TIM50)
- LOC123182618 (mitochondrial import inner membrane translocase subunit TIM50)

Identifier: 23.2.3.7
Parent bin: Protein translocation > mitochondrion > inner mitochondrion membrane TIM translocation system
